Organism: Drosophila melanogaster

Transport
N-Acetylneuraminic acid: Cytosol <=> Lysosome; transporter in Lysosomal Membrane

Function
May be an inorganic phosphate cotransporter.

Enzyme or complex: Sialin (Putative inorganic phosphate cotransporter, Picot, UniProt Q9V7S6)